LPS lipid A biosynthesis in Inhella inkyongensis

Class: Bacterial outer membrane biogenesis. Proteins placed by automatic annotation (unreviewed entries).

Member: glucosamine-1-phosphate N-acetyltransferase (EC 2.3.1.157); UDP-N-acetylglucosamine diphosphorylase (EC 2.7.7.23). Genes: glmU (HNQ51_000533, A0A840S3W7)
  alpha-D-glucosamine 1-phosphate + acetyl-CoA = N-acetyl-alpha-D-glucosamine 1-phosphate + CoA + H(+) [RHEA:13725]
  N-acetyl-alpha-D-glucosamine 1-phosphate + UTP + H(+) = UDP-N-acetyl-alpha-D-glucosamine + diphosphate [RHEA:13509]
Member: UDP-3-O-(3-hydroxymyristoyl)glucosamine N-acyltransferase (EC 2.3.1.191). Genes: lpxD (HNQ51_001052, A0A840S5J2)
  a UDP-3-O-[(3R)-3-hydroxyacyl]-alpha-D-glucosamine + a (3R)-hydroxyacyl-[ACP] = a UDP-2-N,3-O-bis[(3R)-3-hydroxyacyl]-alpha-D-glucosamine + holo-[ACP] + H(+) [RHEA:53836]
Member: lipid-A-disaccharide synthase (EC 2.4.1.182). Genes: lpxB (HNQ51_001055, A0A840S2K5)
  a lipid X + a UDP-2-N,3-O-bis[(3R)-3-hydroxyacyl]-alpha-D-glucosamine = a lipid A disaccharide + UDP + H(+) [RHEA:67828]
